# orange1.1g014753m.g targets

Organism: Citrus sinensis
Source: PlantRegMap
Method: promoter scan with the factor's binding motif, no further support

Genes with the motif in their promoter (248):
orange1.1g000624m.g orange1.1g000837m.g orange1.1g001001m.g orange1.1g001116m.g orange1.1g001526m.g orange1.1g001620m.g orange1.1g001696m.g orange1.1g001719m.g orange1.1g001831m.g orange1.1g001877m.g orange1.1g002054m.g orange1.1g002570m.g orange1.1g002736m.g orange1.1g003206m.g orange1.1g005434m.g orange1.1g005589m.g orange1.1g005950m.g orange1.1g006068m.g orange1.1g006833m.g orange1.1g007182m.g orange1.1g008055m.g orange1.1g008282m.g orange1.1g008559m.g orange1.1g008575m.g orange1.1g008610m.g
orange1.1g008641m.g orange1.1g008826m.g orange1.1g009181m.g orange1.1g009481m.g orange1.1g009645m.g orange1.1g009648m.g orange1.1g009733m.g orange1.1g009798m.g orange1.1g009992m.g orange1.1g010060m.g orange1.1g010093m.g orange1.1g010171m.g orange1.1g010190m.g orange1.1g010332m.g orange1.1g010604m.g orange1.1g011138m.g orange1.1g011466m.g orange1.1g011642m.g orange1.1g011720m.g orange1.1g011765m.g orange1.1g011826m.g orange1.1g012363m.g orange1.1g012861m.g orange1.1g013038m.g orange1.1g013191m.g
orange1.1g013546m.g orange1.1g014310m.g orange1.1g014598m.g orange1.1g015091m.g orange1.1g015372m.g orange1.1g015633m.g orange1.1g015648m.g orange1.1g016339m.g orange1.1g016353m.g orange1.1g016384m.g orange1.1g016411m.g orange1.1g016534m.g orange1.1g016585m.g orange1.1g016748m.g orange1.1g016920m.g orange1.1g017440m.g orange1.1g017746m.g orange1.1g018026m.g orange1.1g018802m.g orange1.1g019638m.g orange1.1g019871m.g orange1.1g020172m.g orange1.1g020291m.g orange1.1g020553m.g orange1.1g020576m.g
orange1.1g021155m.g orange1.1g021361m.g orange1.1g021919m.g orange1.1g022128m.g orange1.1g022286m.g orange1.1g022763m.g orange1.1g022798m.g orange1.1g023210m.g orange1.1g023287m.g orange1.1g023740m.g orange1.1g023898m.g orange1.1g024628m.g orange1.1g024685m.g orange1.1g024792m.g orange1.1g025763m.g orange1.1g026357m.g orange1.1g026627m.g orange1.1g027803m.g orange1.1g028217m.g orange1.1g028342m.g orange1.1g028589m.g orange1.1g028613m.g orange1.1g028801m.g orange1.1g028839m.g orange1.1g029521m.g
orange1.1g030182m.g orange1.1g030357m.g orange1.1g030388m.g orange1.1g030425m.g orange1.1g031382m.g orange1.1g031467m.g orange1.1g031653m.g orange1.1g031821m.g orange1.1g031937m.g orange1.1g031955m.g orange1.1g032142m.g orange1.1g032312m.g orange1.1g032422m.g orange1.1g032442m.g orange1.1g033043m.g orange1.1g033455m.g orange1.1g033494m.g orange1.1g033495m.g orange1.1g033906m.g orange1.1g033931m.g orange1.1g034082m.g orange1.1g034171m.g orange1.1g034387m.g orange1.1g034550m.g orange1.1g034639m.g
orange1.1g034766m.g orange1.1g034952m.g orange1.1g034980m.g orange1.1g034981m.g orange1.1g035248m.g orange1.1g035331m.g orange1.1g035488m.g orange1.1g035770m.g orange1.1g035918m.g orange1.1g035987m.g orange1.1g036160m.g orange1.1g036237m.g orange1.1g036387m.g orange1.1g036402m.g orange1.1g036471m.g orange1.1g036585m.g orange1.1g036604m.g orange1.1g036671m.g orange1.1g036782m.g orange1.1g036871m.g orange1.1g036936m.g orange1.1g037060m.g orange1.1g037503m.g orange1.1g038274m.g orange1.1g038318m.g
orange1.1g038443m.g orange1.1g038661m.g orange1.1g038957m.g orange1.1g038991m.g orange1.1g039079m.g orange1.1g039088m.g orange1.1g039147m.g orange1.1g039225m.g orange1.1g039231m.g orange1.1g039300m.g orange1.1g039409m.g orange1.1g039460m.g orange1.1g039551m.g orange1.1g039577m.g orange1.1g039596m.g orange1.1g039626m.g orange1.1g039720m.g orange1.1g039736m.g orange1.1g039923m.g orange1.1g040017m.g orange1.1g040295m.g orange1.1g040324m.g orange1.1g040353m.g orange1.1g040441m.g orange1.1g040484m.g
orange1.1g040528m.g orange1.1g040594m.g orange1.1g040664m.g orange1.1g040734m.g orange1.1g040879m.g orange1.1g040884m.g orange1.1g040913m.g orange1.1g040988m.g orange1.1g041038m.g orange1.1g041089m.g orange1.1g041127m.g orange1.1g041211m.g orange1.1g041353m.g orange1.1g041444m.g orange1.1g041588m.g orange1.1g041621m.g orange1.1g041852m.g orange1.1g041888m.g orange1.1g042377m.g orange1.1g042453m.g orange1.1g042501m.g orange1.1g042702m.g orange1.1g042862m.g orange1.1g042990m.g orange1.1g043236m.g
orange1.1g043313m.g orange1.1g043391m.g orange1.1g043591m.g orange1.1g043978m.g orange1.1g044071m.g orange1.1g044553m.g orange1.1g044601m.g orange1.1g044654m.g orange1.1g044725m.g orange1.1g044827m.g orange1.1g044897m.g orange1.1g044962m.g orange1.1g044989m.g orange1.1g045101m.g orange1.1g045287m.g orange1.1g045342m.g orange1.1g045659m.g orange1.1g045859m.g orange1.1g045897m.g orange1.1g045959m.g orange1.1g046188m.g orange1.1g046389m.g orange1.1g046411m.g orange1.1g046482m.g orange1.1g046498m.g
orange1.1g046540m.g orange1.1g046607m.g orange1.1g046627m.g orange1.1g046678m.g orange1.1g046741m.g orange1.1g046884m.g orange1.1g046948m.g orange1.1g047166m.g orange1.1g047387m.g orange1.1g047389m.g orange1.1g047395m.g orange1.1g047629m.g orange1.1g047719m.g orange1.1g047799m.g orange1.1g047864m.g orange1.1g048067m.g orange1.1g048069m.g orange1.1g048132m.g orange1.1g048156m.g orange1.1g048219m.g orange1.1g048612m.g orange1.1g048678m.g orange1.1g048735m.g
